# D-Amino acid metabolism - Cynoglossus semilaevis (tongue sole)
KEGG pathway csem00470
Organism: Cynoglossus semilaevis (tongue sole) (Eukaryotes > Animals > Fishes > other Teleostei)
Genes are placed on KEGG's reference pathway by orthology. The organism may not use every step.
Class: Metabolism > Metabolism of other amino acids

[Reactions]
  cis-4-Hydroxy-D-proline => 1-Pyrroline-4-hydroxy-2-carboxylate. cis-4-Hydroxy-D-proline + Oxygen <=> 1-Pyrroline-4-hydroxy-2-carboxylate + Hydrogen peroxide (R04221, EC 1.4.3.3). Catalysed by D-amino-acid oxidase: dao.2 (103397332).
  D-Ornithine => 5-Amino-2-oxopentanoic acid. D-Ornithine + H2O + Oxygen <=> 5-Amino-2-oxopentanoic acid + Ammonia + Hydrogen peroxide (R02457, EC 1.4.3.3). Catalysed by D-amino-acid oxidase: dao.2.
  D-Arginine => 5-Guanidino-2-oxopentanoate. D-Arginine + H2O + Oxygen <=> 5-Guanidino-2-oxopentanoate + Ammonia + Hydrogen peroxide (R02923, EC 1.4.3.3). Catalysed by D-amino-acid oxidase: dao.2.
  D-Aspartate => Oxaloacetate. D-Aspartate + H2O + Oxygen <=> Oxaloacetate + Ammonia + Hydrogen peroxide (R00359, EC 1.4.3.1). Catalysed by D-aspartate oxidase: ddo (103379441).
  D-Glutamine => D-Glutamate. D-Glutamine + H2O <=> D-Glutamate + Ammonia (R01579, EC 3.5.1.2). Catalysed by glutaminase: glsl (103379708), 103385580, 103389519, glsb (103392402).
  D-Glutamate => 5-Oxo-D-proline. D-Glutamate <=> 5-Oxo-D-proline + H2O (R01583, EC 4.2.1.48). Catalysed by D-glutamate cyclase: 103383443, 103383463.
  D-Serine <=> Pyruvate. D-Serine <=> Pyruvate + Ammonia (R00221, EC 4.3.1.18). Catalysed by D-serine ammonia-lyase: 103396229.
  D-Proline => 1-Pyrroline-2-carboxylate. D-Proline + Oxygen <=> 1-Pyrroline-2-carboxylate + Hydrogen peroxide (R02894, EC 1.4.3.3). Catalysed by D-amino-acid oxidase: dao.2.

[Compounds on the reference map, across all species]
Pyruvate; L-Glutamate; 2-Oxoglutarate; Oxaloacetate; Glycine; L-Alanine; L-Lysine; L-Aspartate; L-Arginine; L-Glutamine; L-Serine; L-Methionine; L-Ornithine; L-Phenylalanine; Acetaldehyde; L-Cysteine; D-Alanine; Putrescine; L-Histidine; L-Proline; Phenylpyruvate; L-Threonine; D-Glutamate; D-Aspartate; 5-Aminopentanoate; 2,5-Dioxopentanoate; D-Ornithine; N-Acetyl-L-glutamate; LL-2,6-Diaminoheptanedioate; meso-2,6-Diaminoheptanedioate; UDP-N-acetylmuramoyl-L-alanyl-D-glutamate; D-Lysine; D-Serine; D-Proline; D-Arginine; D-Cysteine; D-Glutamine; D-Threonine; D-Methionine; D-Alanyl-D-alanine; 5-Amino-2-oxopentanoic acid; Hydroxyproline; 4-Methylthio-2-oxobutanoic acid; Bacitracin; Cadaverine; D-Lombricine; 5-Oxo-D-proline; D-Phenylalanine; N-Phospho-D-lombricine; 6-Amino-2-oxohexanoate; 2-Amino-4-oxopentanoic acid; cis-4-Hydroxy-D-proline; 1-Pyrroline-2-carboxylate; 5-Guanidino-2-oxopentanoate; 5-D-Glutamyl-D-glutamyl-peptide; (2R,4S)-2,4-Diaminopentanoate; O-D-Alanyl-poly(ribitol phosphate); 1-Pyrroline-4-hydroxy-2-carboxylate; D-Alanyl-alanyl-poly(glycerolphosphate); (2R,5S)-2,5-Diaminohexanoate; N-Acetyl-D-phenylalanine; 2-Amino-5-oxohexanoate; Linatine; 2-Oxo-4-hydroxy-5-aminovalerate; Pyrrole-2-carboxylate; D-Histidine; Staphylopine; (2S)-2-Amino-4-{[(1R)-1-carboxy-2-(1H-imidazol-4-yl)ethyl]amino}butanoate; N-Acetyl-D-glutamate

[Related pathways]
  Glycolysis / Gluconeogenesis; Citrate cycle (TCA cycle); Alanine, aspartate and glutamate metabolism; Glycine, serine and threonine metabolism; Cysteine and methionine metabolism; Lysine degradation; Arginine and proline metabolism; Histidine metabolism; Phenylalanine metabolism; Pyruvate metabolism
